Pathway: Phenylalanine metabolism - Planococcus maritimus
KEGG pathway pmat00360
Organism: Planococcus maritimus (Prokaryotes > Bacteria > Bacilli > Planococcus)
Projected from a reference pathway through KEGG orthologs, so not all of it need apply to this organism.
Only part of this genome's gene assignments is listed here.
Class: Metabolism > Amino acid metabolism

[Reactions]
  2-(1,2-Epoxy-1,2-dihydrophenyl)acetyl-CoA <=> 2-Oxepin-2(3H)-ylideneacetyl-CoA (R09837, EC 5.3.3.18). Catalysed by 2-(1,2-epoxy-1,2-dihydrophenyl)acetyl-CoA isomerase: BBI11_06145.
  3-Oxo-5,6-dehydrosuberyl-CoA => 5-Carboxy-2-pentenoyl-CoA. 3-Oxo-5,6-dehydrosuberyl-CoA + CoA <=> 5-Carboxy-2-pentenoyl-CoA + Acetyl-CoA (R09839, EC 2.3.1.223). Catalysed by 2-(1,2-epoxy-1,2-dihydrophenyl)acetyl-CoA isomerase: BBI11_06145.
  (3S)-3-Hydroxyadipyl-CoA => 3-Oxoadipyl-CoA. (3S)-3-Hydroxyadipyl-CoA + NAD+ <=> 3-Oxoadipyl-CoA + NADH + H+ (R06941, EC 1.1.1.157). Catalysed by 3-hydroxybutyryl-CoA dehydrogenase: BBI11_13955.
  Phenylacetyl-CoA => Phenylacetic acid. Phenylacetyl-CoA + H2O <=> Phenylacetic acid + CoA (R09840, EC 3.1.2.-). Catalysed by acyl-CoA thioesterase: BBI11_01885.
  Phenylpyruvate <=> L-Phenylalanine. L-Phenylalanine + 2-Oxoglutarate <=> Phenylpyruvate + L-Glutamate (R00694, EC 2.6.1.1, 2.6.1.9). Catalysed by aspartate aminotransferase: BBI11_10040; histidinol-phosphate aminotransferase: BBI11_02410.
  D-Phenylalanine <=> Phenylpyruvate. D-Phenylalanine + 2-Oxoglutarate <=> Phenylpyruvate + D-Glutamate (R01582, EC 2.6.1.21). Catalysed by D-alanine transaminase: BBI11_07130.
  2-Phenylacetamide => Phenylacetic acid. 2-Phenylacetamide + H2O <=> Phenylacetic acid + Ammonia (R02540, EC 3.5.1.4). Catalysed by amidase: BBI11_00115, BBI11_04300, BBI11_05625, BBI11_15010.
  L-Phenylalanine => 2-Phenylacetamide. L-Phenylalanine + Oxygen <=> 2-Phenylacetamide + CO2 (R00698, EC 1.11.1.21). Catalysed by catalase-peroxidase: BBI11_00510.
